Organism: Rhizobium aethiopicum. Proteins placed by automatic annotation (unreviewed entries).

Sub-pathway: (R)-pantoate from 3-methyl-2-oxobutanoate
Step 1 of 2: 3-methyl-2-oxobutanoate hydroxymethyltransferase (EC 2.1.2.11). Genes: panB (GGD53_005611, A0A7W6VSD1)
  (6R)-5,10-methylene-5,6,7,8-tetrahydrofolate + 3-methyl-2-oxobutanoate + H2O = 2-dehydropantoate + (6S)-5,6,7,8-tetrahydrofolate [RHEA:11824]
Step 2 of 2: 2-dehydropantoate 2-reductase (EC 1.1.1.169). Genes: GGD53_000218 (A0A7W6MCW7)
  (R)-pantoate + NADP(+) = 2-dehydropantoate + NADPH + H(+) [RHEA:16233]

Sub-pathway: (R)-pantothenate from (R)-pantoate and beta-alanine
Step 1 of 1: pantoate--beta-alanine ligase (AMP-forming) (EC 6.3.2.1). Genes: panC (GGD53_005610, A0A7W6VSA9)
  (R)-pantoate + beta-alanine + ATP = (R)-pantothenate + AMP + diphosphate + H(+) [RHEA:10912]

Pathway: (R)-pantothenate biosynthesis (cofactor biosynthesis) in Rhizobium aethiopicum.
